Organism: Carica papaya
Source: MapMan bin assignment (PLAZA 5.0)

Component CcmH (2):
Cpa.g.sc37.42, Cpa.g.sc33.106

MapMan bin: Cellular respiration > oxidative phosphorylation > cytochrome c > CCM cytochrome c maturation system (system I) > apocytochrome-heme assembly complex
Identifier: 2.4.4.2.3
Parent bin: Cellular respiration > oxidative phosphorylation > cytochrome c > CCM cytochrome c maturation system (system I)
Child terms with annotated genes: Cellular respiration > oxidative phosphorylation > cytochrome c > CCM cytochrome c maturation system (system I) > apocytochrome-heme assembly complex > component CcmH (2)
